Pentose phosphate pathway - Desulfoferula mesophila
KEGG pathway dmp00030
Organism: Desulfoferula mesophila (Prokaryotes > Bacteria > Thermodesulfobacteriota > Desulfoferula)
Projected from a reference pathway through KEGG orthologs, so not all of it need apply to this organism.
Class: Metabolism > Carbohydrate metabolism

The pentose phosphate pathway is a process of glucose turnover that produces NADPH as reducing equivalents and pentoses as essential parts of nucleotides. There are two different phases in the pathway. One is irreversible oxidative phase in which glucose-6P is converted to ribulose-5P by oxidative decarboxylation, and NADPH is generated. The other is reversible non-oxidative phase in which phosphorylated sugars are interconverted to generate xylulose-5P, ribulose-5P, and ribose-5P. Phosphoribosyl pyrophosphate (PRPP) formed from ribose-5P is an activated compound used in the biosynthesis of histidine and purine/pyrimidine nucleotides. This pathway map also shows the Entner-Doudoroff pathway where 6-P-gluconate is dehydrated and then cleaved into pyruvate and glyceraldehyde-3P.

## Pentose phosphate pathway (Pentose phosphate cycle) (module M00004, complete in this genome)
1. beta-D-Glucose 6-phosphate => D-Glucono-1,5-lactone 6-phosphate. beta-D-Glucose 6-phosphate + NADP+ <=> D-Glucono-1,5-lactone 6-phosphate + NADPH + H+ (R02736, EC 1.1.1.363, 1.1.1.49). Catalysed by glucose-6-phosphate 1-dehydrogenase: zwf (FAK_30160), zwf (FAK_31220). Alternatively: beta-D-Glucose 6-phosphate + NAD+ <=> D-Glucono-1,5-lactone 6-phosphate + NADH + H+ (R10907, EC 1.1.1.363). Catalysed by glucose-6-phosphate 1-dehydrogenase: zwf.
2. D-Glucono-1,5-lactone 6-phosphate => 6-Phospho-D-gluconate. D-Glucono-1,5-lactone 6-phosphate + H2O <=> 6-Phospho-D-gluconate (R02035, EC 3.1.1.31). Catalysed by 6-phosphogluconolactonase: pgl (FAK_31210).
3. 6-Phospho-D-gluconate => D-Ribulose 5-phosphate. 6-Phospho-D-gluconate + NADP+ <=> D-Ribulose 5-phosphate + CO2 + NADPH + H+ (R01528, EC 1.1.1.44). Catalysed by 6-phosphogluconate dehydrogenase: FAK_30170. Alternatively: 6-Phospho-D-gluconate + NAD+ <=> D-Ribulose 5-phosphate + CO2 + NADH + H+ (R10221, EC 1.1.1.343). Catalysed by 6-phosphogluconate dehydrogenase: FAK_30170.
4. D-Ribulose 5-phosphate <=> D-Xylulose 5-phosphate (R01529, EC 5.1.3.1). Catalysed by ribulose-phosphate 3-epimerase: FAK_03600.
5. From the product of step 3: D-Ribulose 5-phosphate <=> D-Ribose 5-phosphate. D-Ribose 5-phosphate <=> D-Ribulose 5-phosphate (R01056, EC 5.3.1.6). Catalysed by ribose 5-phosphate isomerase A: rpiA (FAK_38930).
6. D-Ribose 5-phosphate + D-Xylulose 5-phosphate <=> Sedoheptulose 7-phosphate + D-Glyceraldehyde 3-phosphate. Sedoheptulose 7-phosphate + D-Glyceraldehyde 3-phosphate <=> D-Ribose 5-phosphate + D-Xylulose 5-phosphate (R01641, EC 2.2.1.1). Catalysed by transketolase: FAK_30190, FAK_31230.
7. Sedoheptulose 7-phosphate + D-Glyceraldehyde 3-phosphate <=> D-Erythrose 4-phosphate + D-Fructose 6-phosphate (R08575, EC 2.2.1.2). Catalysed by transaldolase: tal (FAK_14270), tal (FAK_20250).
8. D-Erythrose 4-phosphate + D-Xylulose 5-phosphate <=> D-Fructose 6-phosphate + D-Glyceraldehyde 3-phosphate. D-Fructose 6-phosphate + D-Glyceraldehyde 3-phosphate <=> D-Erythrose 4-phosphate + D-Xylulose 5-phosphate (R01067, EC 2.2.1.1). Catalysed by transketolase: FAK_30190, FAK_31230.
9. D-Fructose 6-phosphate <=> alpha-D-Glucose 6-phosphate. alpha-D-Glucose 6-phosphate <=> D-Fructose 6-phosphate (R13199, EC 5.3.1.9). Catalysed by glucose-6-phosphate isomerase: pgi (FAK_24420).
10. alpha-D-Glucose 6-phosphate <=> beta-D-Glucose 6-phosphate (R02739, EC 5.3.1.9). Catalysed by glucose-6-phosphate isomerase: pgi.

## Formaldehyde assimilation, ribulose monophosphate pathway (module M00345, partly present)
1. D-Ribulose 5-phosphate + Formaldehyde <=> D-arabino-Hex-3-ulose 6-phosphate. Reaction R05338. No gene is listed for this step.
2. D-arabino-Hex-3-ulose 6-phosphate <=> D-Fructose 6-phosphate. Reaction R05339. No gene is listed for this step.
3. D-Fructose 6-phosphate => D-Fructose 1,6-bisphosphate. ATP + D-Fructose 6-phosphate <=> ADP + D-Fructose 1,6-bisphosphate (R00756, EC 2.7.1.11). Catalysed by 6-phosphofructokinase 1: pfkA (FAK_13840).
4. D-Fructose 1,6-bisphosphate <=> D-Glyceraldehyde 3-phosphate. D-Fructose 1,6-bisphosphate <=> Glycerone phosphate + D-Glyceraldehyde 3-phosphate (R01068, EC 4.1.2.13). Catalysed by fructose-bisphosphate aldolase, class II: FAK_28160.

## Further reactions
* D-Ribose 5-phosphate <=> 5-Phospho-alpha-D-ribose 1-diphosphate. ATP + D-Ribose 5-phosphate <=> AMP + 5-Phospho-alpha-D-ribose 1-diphosphate (R01049, EC 2.7.6.1). Catalysed by ribose-phosphate pyrophosphokinase: prsA (FAK_34890).
* D-Glyceraldehyde => D-Glycerate. D-Glyceraldehyde + H2O + Oxidized ferredoxin <=> D-Glycerate + H+ + Reduced ferredoxin (R08571, EC 1.2.7.5). Catalysed by aldehyde:ferredoxin oxidoreductase: FAK_16170, FAK_30000, FAK_37460, FAK_39640.
* D-Fructose 1,6-bisphosphate => D-Fructose 6-phosphate. D-Fructose 1,6-bisphosphate + H2O <=> D-Fructose 6-phosphate + Orthophosphate (R00762, EC 3.1.3.11). Catalysed by fructose-1,6-bisphosphatase I: fbp (FAK_01760).
* alpha-D-Glucose 6-phosphate <=> beta-D-Fructose 6-phosphate (R02740, EC 5.3.1.9). Catalysed by glucose-6-phosphate isomerase: pgi.
* D-Glycerate => 2-Phospho-D-glycerate. D-Glycerate + ATP <=> 2-Phospho-D-glycerate + ADP (R08572, EC 2.7.1.165). Catalysed by glycerate 2-kinase: FAK_02500, FAK_27850.
* alpha-D-Ribose 1-phosphate <=> D-Ribose 5-phosphate (R01057, EC 5.4.2.2). Catalysed by phosphoglucomutase: FAK_02250; phosphomannomutase / phosphoglucomutase: FAK_27770.
* 2-Deoxy-D-ribose 5-phosphate <=> D-Glyceraldehyde 3-phosphate. 2-Deoxy-D-ribose 5-phosphate <=> D-Glyceraldehyde 3-phosphate + Acetaldehyde (R01066, EC 4.1.2.4). Catalysed by deoxyribose-phosphate aldolase: FAK_40930.

## Modules complete in this genome
* Pentose phosphate pathway (Pentose phosphate cycle) (M00004)
* PRPP biosynthesis, ribose-5P => PRPP (M00005)
* Pentose phosphate pathway, oxidative phase, glucose-6P => ribulose-5P (M00006)
* Pentose phosphate pathway, non-oxidative phase, fructose-6P => ribose-5P (M00007)
